Organism: Homo sapiens

Predicted complexes listed under this subunit:
1. [this subunit], ZHX1 [hu.MAP3]
2. [this subunit], RBM15B, ZHX1 [hu.MAP3]
3. [this subunit], IRF6, PRPS2, ELF2, ACSS2 [hu.MAP3]
4. [this subunit], IRF6, SRGAP1, ACSS2, GMIP [hu.MAP3]
5. [this subunit], IRF6, TJP3, PRPS2, ELF2, ACSS2 [hu.MAP3]
6. [this subunit], IRF6, TJP3, PRPS2, PRPS1L1, ELF2, ACSS2 [hu.MAP3]
7. [this subunit], IRF6, TJP3, ELP1, PRPS2, PRPS1L1, ELF2, ACSS2 [hu.MAP3]
8. [this subunit], IRF6, NMT2, TJP3, PRPS2, PRPSAP1, ELF2, TRIM7, ACSS2 [hu.MAP3]
9. [this subunit], IRF6, NMT2, TJP3, PRPS2, PRPS1L1, PRPSAP1, ELF2, TRIM7, ACSS2 [hu.MAP3]
10. [this subunit], IRF6, PRPSAP2, TJP3, PRPS2, PRPS1L1, PRPS1, LIPE, PRPSAP1, ELF2, ACSS2, IVNS1ABP [hu.MAP3]
11. [this subunit], IRF6, INSC, KCTD1, SRGAP1, GPSM1, MTURN, RBM15B, SHKBP1, ASPSCR1, ACSS2, GMIP, ZHX1, KCTD3, ZHX2 [hu.MAP3]
12. [this subunit], IRF6, PRPSAP2, NMT2, PRPS2, PRPS1L1, PRPS1, LIPE, KLF5, PRPSAP1, ELF2, SRGAP1, ACSS2, GMIP, IVNS1ABP [hu.MAP3]
13. VWA5A, [this subunit], IRF6, PRPSAP2, NMT2, JRK, PRPS2, PRPS1L1, PRPS1, LIPE, KLF5, PRPSAP1, ELF2, SRGAP1, ACSS2, GMIP, IVNS1ABP [hu.MAP3]
14. VWA5A, [this subunit], IRF6, PRPSAP2, NMT2, JRK, PRPS2, PRPS1L1, PRPS1, KLF5, PRPSAP1, ELF2, SRGAP1, SFTPA2, CDCA7, ACSS2, GMIP, IVNS1ABP [hu.MAP3]

Subunit: SH2B2